Organism: Aquabacterium soli. Proteins placed by automatic annotation (unreviewed entries).

Sub-pathway: adenosylcobalamin from cob(II)yrinate a,c-diamide
Step 2 of 7: corrinoid adenosyltransferase (EC 2.5.1.17). Genes: cobO (EIP75_06395, A0A3R8T3C5)
  2 cob(II)yrinate a,c diamide + reduced [electron-transfer flavoprotein] + 2 ATP = 2 adenosylcob(III)yrinate a,c-diamide + 2 triphosphate + oxidized [electron-transfer flavoprotein] + 3 H(+) [RHEA:11528]
  2 cob(II)alamin + reduced [electron-transfer flavoprotein] + 2 ATP = 2 adenosylcob(III)alamin + 2 triphosphate + oxidized [electron-transfer flavoprotein] + 3 H(+) [RHEA:28671]
Step 5 of 7: adenosylcobinamide-phosphate guanylyltransferase (EC 2.7.7.62); adenosylcobinamide kinase (EC 2.7.1.156). Genes: EIP75_06435 (A0A3R8YPQ8)
  adenosylcob(III)inamide phosphate + GTP + H(+) = adenosylcob(III)inamide-GDP + diphosphate [RHEA:22712]
  adenosylcob(III)inamide + GTP = adenosylcob(III)inamide phosphate + GDP + H(+) [RHEA:15765]
  adenosylcob(III)inamide + ATP = adenosylcob(III)inamide phosphate + ADP + H(+) [RHEA:15769]
Step 7 of 7: adenosylcobinamide-GDP ribazoletransferase (EC 2.7.8.26). Genes: cobS (EIP75_06370, A0A426VET6)
  alpha-ribazole 5'-phosphate + adenosylcob(III)inamide-GDP = adenosylcob(III)alamin 5'-phosphate + GMP + H(+) [RHEA:23560]
  alpha-ribazole + adenosylcob(III)inamide-GDP = adenosylcob(III)alamin + GMP + H(+) [RHEA:16049]

Not placed at a step:
Other members. Genes: cobQ (EIP75_06380, A0A3R8S3H7), cobD (EIP75_18590, A0A3R8SZQ3), cobD (EIP75_06390, A0A3R8U5N6)

Pathway: adenosylcobalamin biosynthesis (cofactor biosynthesis) in Aquabacterium soli.
